Central Metabolism in Desulfovibrio longus DSM 6739
Subsystem of EMBL GEMs Desulfovibrio longus DSM 6739, a genome-scale metabolic model of Desulfovibrio longus DSM 6739. It holds 5 reactions and 8 genes.
The model file names no subsystems; reactions are grouped by the subsystem or pathway that their identifiers have in BiGG, VMH, KEGG or MetaCyc, so a group may be only a fragment of its pathway.

1. Gamma-hydroxybutyrate dehydrogenase (NADPH), EC 1.1.1.-, 1.1.1.
   H+ + NADPH + Succinic semialdehyde <=> Gamma-hydroxybutyrate + NADP+  (cytosol)
   Genes: WP_022662298.1

2. Isobutyryl-CoA mutase, EC 5.4.99.13
   Butanoyl-CoA <=> Isobutyryl-CoA  (cytosol)

3. Inositol 2-dehydrogenase, EC 1.1.1.18
   Myo-Inositol + NAD+ => H+ + NADH + 2-Inosose  (cytosol)
   Genes: WP_027188966.1

4. 2-ketoglutarate ferredoxin oxidoreductase
   2-Oxoglutarate + CoA + Ferredoxin (oxidized form 4:2) => CO2 + H+ + Succinyl-CoA + Ferredoxin (reduced form 4:2)  (cytosol)
   Genes: WP_022661022.1 and WP_022661023.1 and WP_022661024.1 and WP_022661025.1

5. 3-oxoacid CoA-transferase (Succinyl-CoA: acetoacetate), EC 2.8.3.5
   Acetoacetate + Succinyl-CoA => Acetoacetyl-CoA + Succinate  (cytosol)
   Genes: WP_027189070.1 or WP_027189071.1 or (WP_027189070.1 and WP_027189071.1)

Genes: WP_022662298.1, WP_027188966.1, WP_027189070.1, WP_027189071.1, WP_022661022.1, WP_022661023.1, WP_022661024.1, WP_022661025.1